AGORA2 Parabacteroides distasonis ERR2230165: Citric acid cycle
Organism: Parabacteroides distasonis ERR2230165
16 reactions and 15 genes.
Reactions are grouped by the subsystem they have in other AGORA2 strains.

1. aconitase (half-reaction A, Citrate hydro-lyase), EC 4.2.1.3
   Citrate <=> cis-Aconitate + H2O  (cytoplasm)
   Genes: ERR2230165.contigs.RAST.CDS.4258 and unknown gene

2. aconitase (half-reaction B, Isocitrate hydro-lyase), EC 4.2.1.3
   cis-Aconitate + H2O <=> Isocitrate  (cytoplasm)
   Genes: unknown gene and ERR2230165.contigs.RAST.CDS.4258

3. isocitrate dehydrogenase NAD, EC 1.1.1.41
   Isocitrate + NAD+ <=> 2-Oxoglutarate + CO2 + NADH  (cytoplasm)

4. isocitrate dehydrogenase (NADP), EC 1.1.1.42
   Isocitrate + NADP+ <=> 2-Oxoglutarate + CO2 + NADPH  (cytoplasm)

5. 2-oxoglutarate synthase (rev), EC 1.2.7.3
   CO2 + Reduced ferredoxin + Succinyl-CoA <=> 2-Oxoglutarate + CoA + Oxidized ferredoxin + H+  (cytoplasm)
   Genes: ERR2230165.contigs.RAST.CDS.885 or ERR2230165.contigs.RAST.CDS.1941 or ERR2230165.contigs.RAST.CDS.882 or ERR2230165.contigs.RAST.CDS.883 or ERR2230165.contigs.RAST.CDS.1940 or ERR2230165.contigs.RAST.CDS.886

6. Oxaloacetate synthase, reversible, EC 2.3.3.1, 2.3.3.3, 4.1.3.7
   Citrate + CoA + H+ <=> Acetyl-CoA + H2O + Oxaloacetate  (cytoplasm)
   Genes: ERR2230165.contigs.RAST.CDS.4260

7. Malate Dehydrogenase, EC 1.1.1.299, 1.1.1.37
   L-malate + NAD+ <=> H+ + NADH + Oxaloacetate  (cytoplasm)
   Genes: ERR2230165.contigs.RAST.CDS.2919 or ERR2230165.contigs.RAST.CDS.2174

8. phosphoenolpyruvate carboxykinase, EC 4.1.1.49
   ATP + Oxaloacetate <=> ADP + CO2 + Phosphoenolpyruvate  (cytoplasm)
   Genes: ERR2230165.contigs.RAST.CDS.1939

9. succinate dehyrdogenase, EC 1.3.99.1
   FADH2 + Ubiquinone-8 <=> FAD + Ubiquinol-8  (cytoplasm)
   Genes: ERR2230165.contigs.RAST.CDS.2567 and ERR2230165.contigs.RAST.CDS.2566

10. fumarate reductase, EC 1.3.99.1
   Fumarate + Menaquinol 8 => Menaquinone 8 + Succinate  (cytoplasm)
   Genes: ERR2230165.contigs.RAST.CDS.2567 or (ERR2230165.contigs.RAST.CDS.2566 and ERR2230165.contigs.RAST.CDS.2567)

11. succinate dehydrogenase, EC 1.3.5.2
   FAD + Succinate <=> FADH2 + Fumarate  (cytoplasm)
   Genes: ERR2230165.contigs.RAST.CDS.2566 and unknown gene and ERR2230165.contigs.RAST.CDS.2567

12. fumarate reductase, EC 1.3.99.1
   2-Demethylmenaquinol 8 + Fumarate => 2-Demethylmenaquinone 8 + Succinate  (cytoplasm)
   Genes: ERR2230165.contigs.RAST.CDS.2567 or (ERR2230165.contigs.RAST.CDS.2566 and ERR2230165.contigs.RAST.CDS.2567)

13. succinate dehydrogenase (irreversible), EC 1.3.5.2
   Ubiquinone-8 + Succinate => Fumarate + Ubiquinol-8  (cytoplasm)
   Genes: ERR2230165.contigs.RAST.CDS.2567 or (ERR2230165.contigs.RAST.CDS.2567 and ERR2230165.contigs.RAST.CDS.2566)

14. fumarate reductase, EC 1.3.99.1
   Fumarate + Ubiquinol-8 => Ubiquinone-8 + Succinate  (cytoplasm)

15. succinyl-CoA synthetase (ADP-forming), EC 6.2.1.5
   ATP + CoA + Succinate <=> ADP + phosphate + Succinyl-CoA  (cytoplasm)

16. Fumarase, EC 4.2.1.2
   Fumarate + H2O <=> L-malate  (cytoplasm)
   Genes: ERR2230165.contigs.RAST.CDS.1893 or ERR2230165.contigs.RAST.CDS.1387